Cholesterol metabolism in Pocillopora damicornis

Class: Steroid metabolism. Proteins placed by automatic annotation (unreviewed entries).

Member: adrenodoxin-NADP(+) reductase (EC 1.18.1.6). Genes: pdam_00005699 (A0A3M6UZY8)
  2 reduced [adrenodoxin] + NADP(+) + H(+) = 2 oxidized [adrenodoxin] + NADPH [RHEA:42312]
